Peptidoglycan biosynthesis in Pseudomonas sihuiensis

Class: Cell wall biogenesis. Proteins placed by automatic annotation (unreviewed entries).

Member: D-alanine--D-alanine ligase (EC 6.3.2.4). Genes: ddl (SAMN05216363_4937, A0A1H2N9T2)
  2 D-alanine + ATP = D-alanyl-D-alanine + ADP + phosphate + H(+) [RHEA:11224]
Member: UDP-N-acetylmuramate dehydrogenase (EC 1.3.1.98). Genes: murB (SAMN05216363_0496, A0A1H2L7X5)
  UDP-N-acetyl-alpha-D-muramate + NADP(+) = UDP-N-acetyl-3-O-(1-carboxyvinyl)-alpha-D-glucosamine + NADPH + H(+) [RHEA:12248]
Member: glutamate racemase (EC 5.1.1.3). Genes: murI (SAMN05216363_5045, A0A1H2NBM5)
  L-glutamate = D-glutamate [RHEA:12813]
Member: UDP-N-acetylmuramoyl-L-alanine--D-glutamate ligase (EC 6.3.2.9). Genes: murD (SAMN05216363_4933, A0A1H2N936)
  UDP-N-acetyl-alpha-D-muramoyl-L-alanine + D-glutamate + ATP = UDP-N-acetyl-alpha-D-muramoyl-L-alanyl-D-glutamate + ADP + phosphate + H(+) [RHEA:16429]
Member: UDP-N-acetylglucosamine 1-carboxyvinyltransferase (EC 2.5.1.7). Genes: murA (SAMN05216363_4892, A0A1H2N8X8)
  phosphoenolpyruvate + UDP-N-acetyl-alpha-D-glucosamine = UDP-N-acetyl-3-O-(1-carboxyvinyl)-alpha-D-glucosamine + phosphate [RHEA:18681]
Member: UDP-N-acetylmuramate--L-alanine ligase (EC 6.3.2.8). Genes: murC (SAMN05216363_4936, A0A1H2N9H7)
  UDP-N-acetyl-alpha-D-muramate + L-alanine + ATP = UDP-N-acetyl-alpha-D-muramoyl-L-alanine + ADP + phosphate + H(+) [RHEA:23372]
Member: UDP-N-acetylmuramoyl-L-alanyl-D-glutamate--2,6-diaminopimelate ligase (EC 6.3.2.13). Genes: murE (SAMN05216363_4930, A0A1H2NB02)
  UDP-N-acetyl-alpha-D-muramoyl-L-alanyl-D-glutamate + meso-2,6-diaminopimelate + ATP = UDP-N-acetyl-alpha-D-muramoyl-L-alanyl-gamma-D-glutamyl-meso-2,6-diaminopimelate + ADP + phosphate + H(+) [RHEA:23676]
Member: peptidoglycan glycosyltransferase (EC 2.4.99.28). Genes: SAMN05216363_0101 (A0A1H2L536), SAMN05216363_2797 (A0A1H2M539), mrdB (SAMN05216363_3031, A0A1H2M9Z0), mtgA (SAMN05216363_3405, A0A1H2MIH8), SAMN05216363_4473 (A0A1H2N214), SAMN05216363_4713 (A0A1H2N567), ftsW (SAMN05216363_4934, A0A1H2N937)
  [GlcNAc-(1->4)-Mur2Ac(oyl-L-Ala-gamma-D-Glu-L-Lys-D-Ala-D-Ala)](n)-di-trans,octa-cis-undecaprenyl diphosphate + beta-D-GlcNAc-(1->4)-Mur2Ac(oyl-L-Ala-gamma-D-Glu-L-Lys-D-Ala-D-Ala)-di-trans,octa-cis-undecaprenyl diphosphate = [GlcNAc-(1->4)-Mur2Ac(oyl-L-Ala-gamma-D-Glu-L-Lys-D-Ala-D-Ala)](n+1)-di-trans,octa-cis-undecaprenyl diphosphate + di-trans,octa-cis-undecaprenyl diphosphate + H(+) [RHEA:23708]
Member: UDP-N-acetylmuramoyl-tripeptide--D-alanyl-D-alanine ligase (EC 6.3.2.10). Genes: murF (SAMN05216363_4931, A0A1H2N919)
  D-alanyl-D-alanine + UDP-N-acetyl-alpha-D-muramoyl-L-alanyl-gamma-D-glutamyl-meso-2,6-diaminopimelate + ATP = UDP-N-acetyl-alpha-D-muramoyl-L-alanyl-gamma-D-glutamyl-meso-2,6-diaminopimeloyl-D-alanyl-D-alanine + ADP + phosphate + H(+) [RHEA:28374]
Member: phospho-N-acetylmuramoyl-pentapeptide-transferase (EC 2.7.8.13). Genes: mraY (SAMN05216363_4932, A0A1H2NB16)
  UDP-N-acetyl-alpha-D-muramoyl-L-alanyl-gamma-D-glutamyl-meso-2,6-diaminopimeloyl-D-alanyl-D-alanine + di-trans,octa-cis-undecaprenyl phosphate = di-trans,octa-cis-undecaprenyl diphospho-N-acetyl-alpha-D-muramoyl-L-alanyl-D-glutamyl-meso-2,6-diaminopimeloyl-D-alanyl-D-alanine + UMP [RHEA:28386]
Member: undecaprenyldiphospho-muramoylpentapeptide beta-N-acetylglucosaminyltransferase (EC 2.4.1.227). Genes: murG (SAMN05216363_4935, A0A1H2NAA5)
  di-trans,octa-cis-undecaprenyl diphospho-N-acetyl-alpha-D-muramoyl-L-alanyl-D-glutamyl-meso-2,6-diaminopimeloyl-D-alanyl-D-alanine + UDP-N-acetyl-alpha-D-glucosamine = di-trans,octa-cis-undecaprenyl diphospho-[N-acetyl-alpha-D-glucosaminyl-(1->4)]-N-acetyl-alpha-D-muramoyl-L-alanyl-D-glutamyl-meso-2,6-diaminopimeloyl-D-alanyl-D-alanine + UDP + H(+) [RHEA:31227]
Other members. Genes: SAMN05216363_0467 (A0A1H2L7P7), SAMN05216363_1403 (A0A1H2LFS6), SAMN05216363_2583 (A0A1H2M0R4), SAMN05216363_3028 (A0A1H2M9M8), mrdA (SAMN05216363_3032, A0A1H2M9V6), ftsI (SAMN05216363_4929, A0A1H2N922), murJ (SAMN05216363_4965, A0A1H2N9N5)
